# Monobactam biosynthesis - Prevotella heparinolytica
KEGG pathway bhf00261
Organism: Prevotella heparinolytica (Prokaryotes > Bacteria > Bacteroidota > Bacteroides)
The steps and any description are KEGG's general ones. This genome's genes are matched to them by orthology.
Class: Metabolism > Biosynthesis of other secondary metabolites

Monobactams are beta-lactam antibiotics containing a monocyclic beta-lactam nucleus, which is structurally different from penicillin and cephalosporin core structures with another fused ring. This diagram shows biosynthesis of nocardicin A, a naturally occurring monobactam, via the pentapeptide formed by condensation of L-4-hydroxyphenylglycine (L-pHPG), L-arginine and L-serine. Other naturally occurring monobactams are also shown but the biosynthetic pathway is not yet fully characterized. Sulfazecin and other 3-aminomonobactamic acid derivatives are derived from serine or threonine, and tabtoxinine-beta-lactam is a phytotoxin. Aztreonam, a synthetic monobactam originally isolated as SQ 26,180 from Chromobacterium violaceum, is the first clinically used monobactam.

Reactions
  L-Aspartate => 4-Phospho-L-aspartate. ATP + L-Aspartate <=> ADP + 4-Phospho-L-aspartate (R00480, EC 2.7.2.4). Catalysed by aspartate kinase: C3V43_12830; bifunctional aspartokinase / homoserine dehydrogenase 1: C3V43_07440.
  Pyruvate + L-Aspartate 4-semialdehyde => (2S,4S)-4-Hydroxy-2,3,4,5-tetrahydrodipicolinate. L-Aspartate 4-semialdehyde + Pyruvate <=> (2S,4S)-4-Hydroxy-2,3,4,5-tetrahydrodipicolinate + H2O (R10147, EC 4.3.3.7). Catalysed by 4-hydroxy-tetrahydrodipicolinate synthase: C3V43_03290.
  (2S,4S)-4-Hydroxy-2,3,4,5-tetrahydrodipicolinate => 2,3,4,5-Tetrahydrodipicolinate. 2,3,4,5-Tetrahydrodipicolinate + NAD+ + H2O <=> (2S,4S)-4-Hydroxy-2,3,4,5-tetrahydrodipicolinate + NADH + H+ (R04198, EC 1.17.1.8). Catalysed by 4-hydroxy-tetrahydrodipicolinate reductase: dapB (C3V43_08550).
  (2S,4S)-4-Hydroxy-2,3,4,5-tetrahydrodipicolinate => 2,3,4,5-Tetrahydrodipicolinate. 2,3,4,5-Tetrahydrodipicolinate + NADP+ + H2O <=> (2S,4S)-4-Hydroxy-2,3,4,5-tetrahydrodipicolinate + NADPH + H+ (R04199, EC 1.17.1.8). Catalysed by 4-hydroxy-tetrahydrodipicolinate reductase: dapB.

Other genes on the map
  C3V43_10975: aspartate-semialdehyde dehydrogenase [K00133; EC 1.2.1.11]
